# Glyoxylate and dicarboxylate metabolism - Pseudaeromonas aegiceratis
KEGG pathway pagi00630
Organism: Pseudaeromonas aegiceratis (Prokaryotes > Bacteria > other Gammaproteobacteria > Pseudaeromonas)
Derived from the reference map by orthology, which does not show that the pathway is active here.
Class: Metabolism > Carbohydrate metabolism

## Glyoxylate cycle (module M00012, partly present)
Step 1: Acetyl-CoA + Oxaloacetate <=> Citrate. Citrate + CoA <=> Acetyl-CoA + H2O + Oxaloacetate (R00351, EC 2.3.3.1). Catalysed by citrate synthase: gltA (ABHF91_10845).
Step 2: Citrate <=> cis-Aconitate. Citrate <=> cis-Aconitate + H2O (R01325, EC 4.2.1.3). Catalysed by aconitate hydratase 2 / 2-methylisocitrate dehydratase: acnB (ABHF91_15220).
Step 3: cis-Aconitate <=> Isocitrate. Isocitrate <=> cis-Aconitate + H2O (R01900, EC 4.2.1.3). Catalysed by aconitate hydratase 2 / 2-methylisocitrate dehydratase: acnB.
Step 4: Isocitrate => Glyoxylate. Reaction R00479. No gene is listed for this step.
Step 5: Acetyl-CoA + Glyoxylate => (S)-Malate. Reaction R00472 or R00473 then R10612. No gene is listed for this step.
Step 6: (S)-Malate <=> Oxaloacetate. (S)-Malate + NAD+ <=> Oxaloacetate + NADH + H+ (R00342, EC 1.1.1.37). Catalysed by malate dehydrogenase: mdh (ABHF91_15165).

## Further reactions
- 2-Phosphoglycolate => Glycolate. 2-Phosphoglycolate + H2O <=> Glycolate + Orthophosphate (R01334, EC 3.1.3.18). Catalysed by phosphoglycolate phosphatase: ABHF91_03315, ABHF91_09325.
- Glyoxylate + L-Glutamate => 2-Oxoglutarate + Glycine. Glycine + 2-Oxoglutarate <=> Glyoxylate + L-Glutamate (R00372, EC 2.6.1.-). Catalysed by 2-aminoadipate transaminase: ABHF91_06445.
- Glyoxylate => Glycine. L-Alanine + Glyoxylate <=> Pyruvate + Glycine (R00369, EC 2.6.1.-). Catalysed by 2-aminoadipate transaminase: ABHF91_06445.
- Glycine => L-Serine. 5,10-Methylenetetrahydrofolate + Glycine + H2O <=> Tetrahydrofolate + L-Serine (R00945, EC 2.1.2.1). Catalysed by glycine hydroxymethyltransferase: glyA (ABHF91_13555).
- Hydroxypyruvate => D-Glycerate. D-Glycerate + NAD+ <=> Hydroxypyruvate + NADH + H+ (R01388, EC 1.1.1.29). Catalysed by glycerate dehydrogenase: ABHF91_03990.
- Glycine => Ammonia. Glycine + Tetrahydrofolate + NAD+ <=> 5,10-Methylenetetrahydrofolate + Ammonia + CO2 + NADH + H+ (R01221, EC 1.4.1.27). Catalysed by dihydrolipoyl dehydrogenase: lpdA (ABHF91_09630), lpdA (ABHF91_15245); glycine cleavage system H protein: gcvH (ABHF91_11395).
- Glycolate <=> Glyoxylate. Glycolate + NAD+ <=> Glyoxylate + NADH + H+ (R00717, EC 1.1.1.29). Catalysed by glycerate dehydrogenase: ABHF91_03990.
- L-Glutamate => L-Glutamine. ATP + L-Glutamate + Ammonia <=> ADP + Orthophosphate + L-Glutamine (R00253, EC 6.3.1.2). Catalysed by glutamine synthetase: glnA (ABHF91_16195).
- D-Glycerate => 2-Phospho-D-glycerate. D-Glycerate + ATP <=> 2-Phospho-D-glycerate + ADP (R08572, EC 2.7.1.165). Catalysed by glycerate 2-kinase: ABHF91_02045.
- Acetate => Acetyl-CoA. ATP + Acetate + CoA <=> AMP + Diphosphate + Acetyl-CoA (R00235, EC 6.2.1.1). Catalysed by acetyl-CoA synthetase: acs (ABHF91_04200), acsA (ABHF91_06640).
- 4-Hydroxy-2-oxoglutarate <=> Pyruvate + Glyoxylate (R00470, EC 4.1.3.42). Catalysed by 2-dehydro-3-deoxyphosphogluconate aldolase / (4S)-4-hydroxy-2-oxoglutarate aldolase: ABHF91_06915.
- N-Formylderivatives => Formate. 10-Formyltetrahydrofolate + H2O <=> Formate + Tetrahydrofolate (R00944, EC 3.5.1.10). Catalysed by formyltetrahydrofolate deformylase: purU (ABHF91_05500).
